A KEGG organism pathway
Organism: Pelosinus fermentans (Prokaryotes > Bacteria > other Bacillota > Pelosinus)
Genes are placed on KEGG's reference pathway by orthology. The organism may not use every step.

## Reaction sequence 1
Step 1: D-Glucose 1-phosphate => dTDP-glucose. dTTP + D-Glucose 1-phosphate <=> Diphosphate + dTDP-glucose (R02328, EC 2.7.7.24). Catalysed by glucose-1-phosphate thymidylyltransferase: JBW_00650, JBW_00692.
Step 2: dTDP-glucose => dTDP-4-oxo-6-deoxy-D-glucose. dTDP-glucose <=> dTDP-4-oxo-6-deoxy-D-glucose + H2O (R06513, EC 4.2.1.46). Catalysed by dTDP-glucose 4,6-dehydratase: JBW_00649, JBW_00691.
Step 3: dTDP-4-oxo-6-deoxy-D-glucose <=> dTDP-4-dehydro-beta-L-rhamnose (R06514, EC 5.1.3.13). Catalysed by dTDP-4-dehydrorhamnose 3,5-epimerase: JBW_00651.
Step 4: dTDP-4-dehydro-beta-L-rhamnose => dTDP-L-rhamnose. dTDP-L-rhamnose + NADP+ <=> dTDP-4-dehydro-beta-L-rhamnose + NADPH + H+ (R02777, EC 1.1.1.133). Catalysed by dTDP-4-dehydrorhamnose reductase: JBW_00648, JBW_01607.

## Further reactions
- D-Glucose 1-phosphate <=> D-Glucose 6-phosphate (R08639, EC 5.4.2.2). Catalysed by phosphoglucomutase: JBW_04249; phosphomannomutase / phosphoglucomutase: JBW_04424.
- myo-Inositol => 2,4,6/3,5-Pentahydroxycyclohexanone. myo-Inositol + NAD+ <=> 2,4,6/3,5-Pentahydroxycyclohexanone + NADH + H+ (R01183, EC 1.1.1.18). Catalysed by myo-inositol 2-dehydrogenase / D-chiro-inositol 1-dehydrogenase: JBW_01421, JBW_01425.
- D-Glucose => D-Glucose 6-phosphate. ATP + D-Glucose <=> ADP + D-Glucose 6-phosphate (R00299, EC 2.7.1.1). Catalysed by hexokinase: JBW_00035.

## Compounds on the reference map, across all species
D-Glucose; D-Glucose 6-phosphate; D-Glucose 1-phosphate; myo-Inositol; Streptomycin; dTDP-4-dehydro-beta-L-rhamnose; 2,4,6/3,5-Pentahydroxycyclohexanone; dTDP-glucose; Streptidine 6-phosphate; Streptomycin 6-phosphate; 1-Amino-1-deoxy-scyllo-inositol; Dihydrostreptomycin 6-phosphate; 1-Amino-1-deoxy-scyllo-inositol 4-phosphate; 1-Guanidino-1-deoxy-scyllo-inositol 4-phosphate; 1D-1-Guanidino-3-amino-1,3-dideoxy-scyllo-inositol; dTDP-L-rhamnose; dTDP-L-dihydrostreptose; 1D-myo-Inositol 3-phosphate; 1-Guanidino-1-deoxy-scyllo-inositol; 1D-1-Guanidino-1-deoxy-3-dehydro-scyllo-inositol; O-(1->4)-alpha-L-Dihydrostreptosyl-streptidine 6-phosphate; NDP-N-methyl-L-glucosamine; N1-Amidinostreptamine 6-phosphate; dTDP-4-oxo-6-deoxy-D-glucose

The pathway described above: Streptomycin biosynthesis - Pelosinus fermentans
KEGG pathway pft00521
Class: Metabolism > Biosynthesis of other secondary metabolites

Streptomycin is an aminocyclitol-aminoglycoside antibiotic produced by Streptomyces griseus. Streptomycin consists of aminocyclitol (streptidine), 6-deoxyhexose (streptose), and N-methyl-L-glucosamine moieties, which are formed by independent biosynthetic pathways. All of the moieties are derived from D-glucose. The streptidine moiety is synthesized via myo-inositol, which is then oxidized at C-1 and transaminated to give scyllo-inosamine. After phosphorylation, the compound is transamidinated by arginine. The same procedure is repeated at the C-3 position. The streptose moiety is made from D-glucose via a dTDP-glucose pathway. The exact biosynthetic route for the N-methyl-L-glucosamine moiety is unknown, though the biosynthetic gene cluster have been proposed.

## Modules complete in this genome
- dTDP-L-Rha biosynthesis, Glc-1P => dTDP-L-Rha (M00793)

## Related pathways
- Polyketide sugar unit biosynthesis
